Organism: Lasiodiplodia theobromae. Proteins placed by automatic annotation (unreviewed entries).

Sub-pathway: L-valine from pyruvate
Step 1 of 4: acetolactate synthase (EC 2.2.1.6). Genes: ILV2 (DBV05_g1361, A0A5N5DSQ3)
  2 pyruvate + H(+) = (2S)-2-acetolactate + CO2 [RHEA:25249]
Step 2 of 4: ketol-acid reductoisomerase (NADP(+)) (EC 1.1.1.86); ketol-acid reductoisomerase [NAD(P)(+)] (EC 1.1.1.383). Genes: ilv-2 (DBV05_g1057, A0A5N5DS32)
  (2R)-2,3-dihydroxy-3-methylbutanoate + NADP(+) = (2S)-2-acetolactate + NADPH + H(+) [RHEA:22068]
  (2R,3R)-2,3-dihydroxy-3-methylpentanoate + NADP(+) = (S)-2-ethyl-2-hydroxy-3-oxobutanoate + NADPH + H(+) [RHEA:13493]
Step 3 of 4: dihydroxy-acid dehydratase (EC 4.2.1.9). Genes: ILV3 (DBV05_g1845, A0A5N5DN28)
  (2R)-2,3-dihydroxy-3-methylbutanoate = 3-methyl-2-oxobutanoate + H2O [RHEA:24809]
  (2R,3R)-2,3-dihydroxy-3-methylpentanoate = (S)-3-methyl-2-oxopentanoate + H2O [RHEA:27694]
Step 3 of 4: dihydroxy-acid dehydratase (EC 4.2.1.9). Genes: DBV05_g3062 (A0A5N5DK96)
  (2R,3R)-2,3-dihydroxy-3-methylpentanoate = (S)-3-methyl-2-oxopentanoate + H2O [RHEA:27694]
  (2R)-2,3-dihydroxy-3-methylbutanoate = 3-methyl-2-oxobutanoate + H2O [RHEA:24809]

Not placed at a step:
Other members. Genes: ILV6 (DBV05_g6222, A0A5N5DBP4)

Pathway: L-valine biosynthesis (amino-acid biosynthesis) in Lasiodiplodia theobromae.
